# Protein modification > glycosylation > O-linked glycosylation > hydroxyproline O-linked glycosylation

Organism: Vaccinium macrocarpon
Source: MapMan bin assignment (PLAZA 5.0)

Protein modification > glycosylation > O-linked glycosylation > hydroxyproline O-linked glycosylation > hydroxyproline-O-arabinosyltransferase (HPAT) (2):
- vmacro13755
- vmacro22578

Protein modification > glycosylation > O-linked glycosylation > hydroxyproline O-linked glycosylation > hydroxyproline-O-galactosyltransferase (HPGT) (2):
vmacro11455, vmacro06585

Protein modification > glycosylation > O-linked glycosylation > hydroxyproline O-linked glycosylation > arabinosyltransferase (XEG113) (1):
vmacro00095

Protein modification > glycosylation > O-linked glycosylation > hydroxyproline O-linked glycosylation > arabinosyltransferase (RRA) (1):
vmacro21624

Protein modification > glycosylation > O-linked glycosylation > hydroxyproline O-linked glycosylation > hydroxyproline-O-galactosyltransferase (GALT) (2):
vmacro03426, vmacro16575

Identifier: 18.1.2.1
Parent bin: Protein modification > glycosylation > O-linked glycosylation
Child terms with annotated genes: Protein modification > glycosylation > O-linked glycosylation > hydroxyproline O-linked glycosylation > hydroxyproline-O-arabinosyltransferase (HPAT) (2); Protein modification > glycosylation > O-linked glycosylation > hydroxyproline O-linked glycosylation > hydroxyproline-O-galactosyltransferase (HPGT) (2); Protein modification > glycosylation > O-linked glycosylation > hydroxyproline O-linked glycosylation > arabinosyltransferase (XEG113) (1); Protein modification > glycosylation > O-linked glycosylation > hydroxyproline O-linked glycosylation > arabinosyltransferase (RRA) (1); Protein modification > glycosylation > O-linked glycosylation > hydroxyproline O-linked glycosylation > hydroxyproline-O-galactosyltransferase (GALT) (2)
